Organism: Brassica napus
Source: MapMan bin assignment (PLAZA 5.0)

Genes assigned to this bin (11):
C01p51040, A01p40010, C05p09790, C08p14820, C01p51460, C01p51290, C01p51430, A08p33320, A06p08230, C01p51050, C01p51280

MapMan bin: Lipid metabolism > phytosterol biosynthesis > plant sterol pathway > obtusifoliol 14-alpha demethylase
Identifier: 5.5.1.2
Parent bin: Lipid metabolism > phytosterol biosynthesis > plant sterol pathway
